Organism: Mixta intestinalis. Proteins placed by automatic annotation (unreviewed entries).

Sub-pathway: 2,5-dioxopentanoate from D-glucarate
Step 1 of 2: glucarate dehydratase (EC 4.2.1.40). Genes: gudD (C7M51_02550, A0A6P1Q1F7)
  D-glucarate = 5-dehydro-4-deoxy-D-glucarate + H2O [RHEA:14573]

Pathway: D-glucarate degradation (carbohydrate acid metabolism) in Mixta intestinalis.
